A KEGG organism pathway
Organism: Thauera chlorobenzoica (Prokaryotes > Bacteria > Betaproteobacteria > Thauera)
The steps and any description are KEGG's general ones. This genome's genes are matched to them by orthology.

Reactions
L-Glutamate => L-Glutamyl 5-phosphate. ATP + L-Glutamate <=> ADP + L-Glutamyl 5-phosphate (R00239, EC 2.7.2.11). Catalysed by glutamate 5-kinase: Tchl_1861.
L-Glutamyl 5-phosphate => L-Glutamate 5-semialdehyde. L-Glutamate 5-semialdehyde + Orthophosphate + NADP+ <=> L-Glutamyl 5-phosphate + NADPH + H+ (R03313, EC 1.2.1.41). Catalysed by glutamate-5-semialdehyde dehydrogenase: Tchl_2011.

This pathway is Carbapenem biosynthesis - Thauera chlorobenzoica.
KEGG pathway tcl00332
Class: Metabolism > Biosynthesis of other secondary metabolites
